A KEGG organism pathway
Organism: Cellulomonas sp. H30R-01 (Prokaryotes > Bacteria > Actinomycetota > Cellulomonas)
Derived from the reference map by orthology, which does not show that the pathway is active here.

## Genes
  GXP71_12125: epoxide hydrolase 1 [K21159]
  GXP71_18400: epoxide hydrolase [K21159]

This pathway is Biosynthesis of enediyne antibiotics - Cellulomonas sp. H30R-01.
KEGG pathway celh01059
Class: Metabolism > Metabolism of terpenoids and polyketides

Enediyne natural products are potent antitumor antibiotics produced by a variety of Actinomycetes. Enediyne has a unique structure consisting of three building blocks: aromatic, sugar and enediyne core. The enediyne core contains two acetylenic groups conjugated to a double bond in a 9- or 10-membered ring, and it is synthesized by an iterative type I polyketide synthase and other tailoring proteins. The 10-membered enediyne such as calicheamicin also contains an allylic trisulfide group, which acts as a trigger for diradical formation. This diagram shows the biosynthesis of C-1027, maduropeptin, neocarzinostatin, kedarcidin and calicheamicin. Some aromatic moieties are synthesized via iterative type I polyketide synthases, and others are derived from chorismate and aromatic amino acids such as tyrosine and azatyrosine. Finally, the aromatic and sugar building blocks are attached to the enediyne core by acyltransferases, condensation enzymes and glucosyltransferases.
